MapMan bin: Protein translocation > chloroplast > inner envelope TIC translocation system > TIC-20 complex > component Tic214
Species: Solanum lycopersicum
Database: MapMan bin assignment (MapMan store resource 539)
Identifier: 23.1.3.1.2
Parent bin: Protein translocation > chloroplast > inner envelope TIC translocation system > TIC-20 complex

Genes assigned to this bin (8):
Solyc00g500042, Solyc00g500278, Solyc00g500043, Solyc00g500126, Solyc00g500125, Solyc00g500088, Solyc00g500324, q2mi42
